Organism: Sorghum bicolor
Source: MapMan bin assignment (PLAZA 5.0)

Component alpha (1):
LOC8074430

Component beta (1):
LOC110430037

MapMan bin: Cytoskeleton organisation > microfilament network > actin polymerisation > actin capping protein heterodimer
Identifier: 20.2.2.7
Parent bin: Cytoskeleton organisation > microfilament network > actin polymerisation
Child terms with annotated genes: Cytoskeleton organisation > microfilament network > actin polymerisation > actin capping protein heterodimer > component alpha (1); Cytoskeleton organisation > microfilament network > actin polymerisation > actin capping protein heterodimer > component beta (1)
